Oxidative Phosphorylation in Marinilactibacillus piezotolerans Marseille P2378
Subsystem of EMBL GEMs Marinilactibacillus piezotolerans Marseille P2378, a genome-scale metabolic model of Marinilactibacillus piezotolerans Marseille P2378. It holds 9 reactions and 9 genes.
The model file names no subsystems; reactions are grouped by the subsystem or pathway that their identifiers have in BiGG, VMH, KEGG or MetaCyc, so a group may be only a fragment of its pathway.

1. Calcium transport via ABC system (CA2abc), EC 3.6.3.8
   ATP [cytosol] + H2O [cytosol] + Calcium [extracellular space] → ADP [cytosol] + Calcium [cytosol] + H+ [cytosol] + Phosphate [cytosol]
   Genes: WP_080145619.1

2. Glycerol-3-phosphate dehydrogenase (ubiquinone-8) (G3PD5)
   Glycerol 3-phosphate + Ubiquinone-8 → Dihydroxyacetone phosphate + Ubiquinol-8  (cytosol)
   Genes: WP_080147188.1

3. Glycerol-3-phosphate dehydrogenase (menaquinone-8) (G3PD6)
   Glycerol 3-phosphate + Menaquinone 8 → Dihydroxyacetone phosphate + Menaquinol 8  (cytosol)
   Genes: WP_080147188.1

4. NADPH Quinone Reductase (Ubiquinone-8) (NADPHQR2)
   H+ + NADPH + Ubiquinone-8 → NADP+ + Ubiquinol-8  (cytosol)
   Genes: WP_080146765.1

5. Pyruvate oxidase (POX)
   H2O + Pyruvate + Ubiquinone-8 → Acetate + CO2 + Ubiquinol-8  (cytosol)
   Genes: WP_080147045.1

6. QRr
   H+ + NADPH + Ubiquinone → NADP+ + Ubiquinol  (cytosol)
   Genes: WP_080145712.1

7. Thioredoxin reductase (NADPH) (TRDR), EC 1.8.1.9
   H+ + NADPH + Oxidized thioredoxin → NADP+ + Reduced thioredoxin  (cytosol)
   Genes: WP_080145366.1 or WP_080145500.1 or WP_080145763.1 or WP_080147162.1

8. Glycerol-3-phosphate dehydrogenase (demethylmenaquinone-8) (G3PD7), EC 1.1.99.5
   2-Demethylmenaquinone 8 + Glycerol 3-phosphate → 2-Demethylmenaquinol 8 + Dihydroxyacetone phosphate  (cytosol)
   Genes: WP_080147188.1

9. Trimethylamine N-oxide reductase (demethylmenaquinol 8) (TMAOR2e)
   2-Demethylmenaquinol 8 [cytosol] + H+ [extracellular space] + Trimethylamine N-oxide [extracellular space] → 2-Demethylmenaquinone 8 [cytosol] + H2O [extracellular space] + Trimethylamine [extracellular space]